MapMan bin: Protein translocation > endoplasmic reticulum > GET post-translational insertion system > GET4-GET5 scaffold subcomplex
Species: Arabidopsis thaliana
Database: MapMan bin assignment (PLAZA 5.0)
Identifier: 23.3.2.3
Parent bin: Protein translocation > endoplasmic reticulum > GET post-translational insertion system
Child terms with annotated genes: Protein translocation > endoplasmic reticulum > GET post-translational insertion system > GET4-GET5 scaffold subcomplex > GET3-recruitment component GET4 (1); Protein translocation > endoplasmic reticulum > GET post-translational insertion system > GET4-GET5 scaffold subcomplex > component SGT2 (1)

Protein translocation > endoplasmic reticulum > GET post-translational insertion system > GET4-GET5 scaffold subcomplex > GET3-recruitment component GET4 (1):
AT5G63220

Protein translocation > endoplasmic reticulum > GET post-translational insertion system > GET4-GET5 scaffold subcomplex > component SGT2 (1):
- TPR8 (Tetratricopeptide repeat (TPR)-like superfamily protein)
